Bacteriochlorophyll biosynthesis (light-independent) in Planktotalea frisia

Class: Porphyrin-containing compound metabolism. Proteins placed by automatic annotation (unreviewed entries).

Member: ferredoxin:protochlorophyllide reductase (ATP-dependent) (EC 1.3.7.7). Genes: bchB (PFRI_19190, A0A1L9NX43), bchL_2 (PFRI_19210, A0A1L9NX56), bchN (PFRI_19180, A0A1L9NX70)
  chlorophyllide a + oxidized 2[4Fe-4S]-[ferredoxin] + 2 ADP + 2 phosphate = protochlorophyllide a + reduced 2[4Fe-4S]-[ferredoxin] + 2 ATP + 2 H2O [RHEA:28202]
Member: magnesium-protoporphyrin IX monomethyl ester (oxidative) cyclase (EC 1.14.13.81). Genes: acsF (PFRI_19280, A0A1L9NX83)
  Mg-protoporphyrin IX 13-monomethyl ester + 3 NADPH + 3 O2 + 2 H(+) = 3,8-divinyl protochlorophyllide a + 3 NADP(+) + 5 H2O [RHEA:33235]
